One subsystem of EMBL GEMs Niabella ginsenosidivorans BS26, a genome-scale metabolic model of Niabella ginsenosidivorans BS26: 12 reactions and 17 genes.
The model file names no subsystems; reactions are grouped by the subsystem or pathway that their identifiers have in BiGG, VMH, KEGG or MetaCyc, so a group may be only a fragment of its pathway.

1. Alanyl aminopeptidase (cys-gly), EC 3.4.13.18
   Cys-Gly + H2O → L-Cysteine + Glycine  (cytosol)
   Genes: WP_067755634.1 or WP_067762324.1

2. Cysteine Desulfhydrase, EC 4.4.1.8
   L-Cysteine + H2O → Hydrogen sulfide + Ammonium + Pyruvate  (cytosol)
   Genes: WP_067755155.1 or WP_067760819.1

3. Cysteine synthase, EC 2.5.1.65
   O-Acetyl-L-serine + Hydrogen sulfide → Acetate + L-Cysteine + H+  (cytosol)
   Genes: WP_067754741.1

4. Cysteine desulfurase
   L-Cysteine → L-Alanine + Sulfur  (cytosol)
   Genes: WP_067762324.1

5. Cysteine transaminase, EC 2.6.1.3
   2-Oxoglutarate + L-Cysteine ⇌ L-Glutamate + Mercaptopyruvate  (cytosol)
   Genes: WP_067753491.1

6. Sulfate adenyltransferase, EC 2.7.7.4
   ATP + GTP + H2O + Sulfate → Adenosine 5'-phosphosulfate + GDP + Phosphate + Diphosphate  (cytosol)
   Genes: WP_067758148.1 or (WP_067759592.1 and WP_067759594.1)

7. Adenylyl-sulfate kinase, EC 2.7.1.25
   Adenosine 5'-phosphosulfate + ATP → ADP + H+ + 3'-Phosphoadenylyl sulfate  (cytosol)
   Genes: WP_067753415.1 or WP_067761908.1 or (WP_067759592.1 and WP_067759594.1)

8. Phosphoadenylyl-sulfate reductase (thioredoxin), EC 1.8.4.8
   3'-Phosphoadenylyl sulfate + Reduced thioredoxin → 2 H+ + Adenosine 3',5'-bisphosphate + Sulfite + Oxidized thioredoxin  (cytosol)
   Genes: WP_067756795.1 or WP_067761872.1

9. 3',5'-bisphosphate nucleotidase, EC 3.1.3.7
   H2O + Adenosine 3',5'-bisphosphate → AMP + Phosphate  (cytosol)
   Genes: WP_067759124.1

10. Serine O-acetyltransferase, EC 2.3.1.30
   Acetyl-CoA + L-Serine ⇌ O-Acetyl-L-serine + Coenzyme A  (cytosol)
   Genes: WP_067753449.1 or WP_067754745.1 or WP_067762279.1

11. O-acetyl-L-serine sulfhydrylase, EC 2.5.1.47
   O-Acetyl-L-serine + Thiosulfate → Acetate + S-Sulfo-L-cysteine  (cytosol)
   Genes: WP_067754741.1

12. S-sulfo-L-cysteine sulfite lyase
   2 Reduced glutathione + S-Sulfo-L-cysteine → L-Cysteine + Oxidized glutathione + H+ + Sulfite  (cytosol)

Subsystem: Cysteine Metabolism